MapMan bin: External stimuli response > pathogen > defense mechanisms > systemic acquired resistance (SAR) > pipecolic acid metabolism
Species: Vanilla planifolia
Database: MapMan bin assignment (PLAZA 5.0)
Identifier: 26.9.3.1.5
Parent bin: External stimuli response > pathogen > defense mechanisms > systemic acquired resistance (SAR)
Child terms with annotated genes: External stimuli response > pathogen > defense mechanisms > systemic acquired resistance (SAR) > pipecolic acid metabolism > cyclodeaminase (SARD4) (2); External stimuli response > pathogen > defense mechanisms > systemic acquired resistance (SAR) > pipecolic acid metabolism > pipecolate N-hydroxylase (FMO1) (1); External stimuli response > pathogen > defense mechanisms > systemic acquired resistance (SAR) > pipecolic acid metabolism > pipecolate oxidase (SOX) (1)

External stimuli response > pathogen > defense mechanisms > systemic acquired resistance (SAR) > pipecolic acid metabolism > cyclodeaminase (SARD4) (2):
HPP92_015083, HPP92_028539

External stimuli response > pathogen > defense mechanisms > systemic acquired resistance (SAR) > pipecolic acid metabolism > pipecolate N-hydroxylase (FMO1) (1):
HPP92_004171

External stimuli response > pathogen > defense mechanisms > systemic acquired resistance (SAR) > pipecolic acid metabolism > pipecolate oxidase (SOX) (1):
HPP92_017393
